One subsystem of EMBL GEMs Bacillus hemicellulosilyticus JCM 9152, a genome-scale metabolic model of Bacillus hemicellulosilyticus JCM 9152: 6 reactions and 4 genes.
The model file names no subsystems; reactions are grouped by the subsystem or pathway that their identifiers have in BiGG, VMH, KEGG or MetaCyc, so a group may be only a fragment of its pathway.

- FADH2 + O2 + 4-Hydroxyphenylacetate -> FAD + H2O + 3-4-Dihydroxyphenylacetate in the cytosol. 4 hydroxyphenylacetate 3 monooxygenase FADH2 (EC 1.14.14.9), encoded by WP_035344181.1.
- O2 + 3-4-Dihydroxyphenylacetate -> H+ + 2-Hydroxy-5-carboxymethylmuconate-Semialdehyde in the cytosol. 3 4 dihydroxyphenylacetate 2 3 dioxygenase (EC 1.13.11.15), no gene assigned.
- H2O + NAD+ + 2-Hydroxy-5-carboxymethylmuconate-Semialdehyde -> 2 H+ + NADH + 5-Carboxymethyl-2-hydroxymuconate in the cytosol. 4 carboxy 2 hydroxymuconate 6 semialdehyde dehydrogenase (EC 1.2.1.60), encoded by WP_035340290.1.
- 5-Carboxymethyl-2-hydroxymuconate -> 5-Carboxy-2-oxohept-3-enedioate in the cytosol. 5 carboxymethyl 2 hydroxymuconate delta isomerase (EC 5.3.3.10), no gene assigned.
- H+ + 5-Carboxy-2-oxohept-3-enedioate -> CO2 + 2-Hydroxyhepta-2-4-dienedioate in the cytosol. 5 carboxy 2 oxohept 3 enedioate decarboxylation, encoded by WP_035341828.1 or WP_035341894.1.
- H+ + NADH + O2 + 4-Hydroxyphenylacetate -> H2O + NAD+ + 3-4-Dihydroxyphenylacetate in the cytosol. 4 hydroxyphenylacetate 3 monooxygenase nadh (EC 1.14.14.9), encoded by WP_035344181.1.

Genes: WP_035344181.1, WP_035340290.1, WP_035341828.1, WP_035341894.1

Subsystem: 4 hydroxyphenylacetate catabolism